S-adenosyl-L-methionine biosynthesis in Pseudomonas kairouanensis

Class: Amino-acid biosynthesis. Proteins placed by automatic annotation (unreviewed entries).

Sub-pathway: S-adenosyl-L-methionine from L-methionine
Step 1 of 1: methionine adenosyltransferase (EC 2.5.1.6). Genes: metK (DYL59_17275, A0A4Z0ANQ5)
  L-methionine + ATP + H2O = S-adenosyl-L-methionine + phosphate + diphosphate [RHEA:21080]
